A KEGG organism pathway
Organism: Oceanisphaera avium (Prokaryotes > Bacteria > other Gammaproteobacteria > Oceanisphaera)
The steps and any description are KEGG's general ones. This genome's genes are matched to them by orthology.

Reactions:
* L-Methionine => S-Adenosyl-L-methionine. Orthophosphate + Diphosphate + S-Adenosyl-L-methionine <=> ATP + L-Methionine + H2O (R00177, EC 2.5.1.6). Catalysed by S-adenosylmethionine synthetase: CBP12_04825.
* 3-Dehydroshikimate => 3,5-Dehydroshikimate. 3-Dehydroshikimate + NADP+ <=> 3,5-Dehydroshikimate + NADPH + H+ (R12885, EC 1.1.1.25). Catalysed by shikimate dehydrogenase: CBP12_11890.

Name of this pathway: Biosynthesis of various plant secondary metabolites - Oceanisphaera avium
KEGG pathway ocm00999
Class: Metabolism > Biosynthesis of other secondary metabolites
